Pyruvate oxidation in Streptobacillus moniliformis DSM 12112

Genome GCF_000024565.1 (Fusobacteriota); 7 of 10 orthologous groups present.

- AcoB, Pyruvate/2-oxoglutarate/acetoin dehydrogenase complex, dehydrogenase (E1) component, beta subunit (COG0022; EC 1.2.4.1): SMON_RS06205 (WP_012859219.1, 330 aa)
  N(6)-[(R)-lipoyl]-L-lysyl-[protein] + pyruvate + H(+) = N(6)-[(R)-S(8)-acetyldihydrolipoyl]-L-lysyl-[protein] + CO2
- AceF, Pyruvate/2-oxoglutarate dehydrogenase complex, dihydrolipoamide acyltransferase (E2) component (COG0508; EC 2.3.1.12): SMON_RS06195 (WP_012859217.1, 567 aa), SMON_RS06200 (WP_012859218.1, 355 aa)
  N(6)-[(R)-dihydrolipoyl]-L-lysyl-[protein] + acetyl-CoA = N(6)-[(R)-S(8)-acetyldihydrolipoyl]-L-lysyl-[protein] + CoA
- PorA, Pyruvate:ferredoxin oxidoreductase or related 2-oxoacid:ferredoxin oxidoreductase, alpha subunit (COG0674; EC 1.2.7.1): SMON_RS01535 (WP_012858341.1, 1189 aa)
  2 oxidized [2Fe-2S]-[ferredoxin] + pyruvate + CoA = 2 reduced [2Fe-2S]-[ferredoxin] + acetyl-CoA + CO2 + H(+)
- PorB, Pyruvate:ferredoxin oxidoreductase or related 2-oxoacid:ferredoxin oxidoreductase, beta subunit (COG1013; EC 1.2.7.1): SMON_RS01535 (WP_012858341.1, 1189 aa)
  2 oxidized [2Fe-2S]-[ferredoxin] + pyruvate + CoA = 2 reduced [2Fe-2S]-[ferredoxin] + acetyl-CoA + CO2 + H(+)
- PorG, Pyruvate:ferredoxin oxidoreductase or related 2-oxoacid:ferredoxin oxidoreductase, gamma subunit (COG1014; EC 1.2.7.1): SMON_RS01535 (WP_012858341.1, 1189 aa)
  2 oxidized [2Fe-2S]-[ferredoxin] + pyruvate + CoA = 2 reduced [2Fe-2S]-[ferredoxin] + acetyl-CoA + CO2 + H(+)
- AcoA, TPP-dependent pyruvate or acetoin dehydrogenase subunit alpha (COG1071; EC 1.2.4.1): SMON_RS06210 (WP_012859220.1, 322 aa)
  N(6)-[(R)-lipoyl]-L-lysyl-[protein] + pyruvate + H(+) = N(6)-[(R)-S(8)-acetyldihydrolipoyl]-L-lysyl-[protein] + CO2
- PflD, Pyruvate-formate lyase (COG1882; EC 2.3.1.54): SMON_RS05365 (WP_012859068.1, 745 aa)
  formate + acetyl-CoA = pyruvate + CoA
Not found in this genome: PorD (COG1144), AceE (COG2609), PDC1 (COG3961)
